One subsystem of 9838 (GEMsforTrophicLevels), a genome-scale metabolic model of Camelus dromedarius: 20 reactions and 54 genes.

reaction | equation | compartment | EC | gene rule | PMID
HMR_4426 | acetylcarnosine + CoA + H+ ⇌ acetyl-CoA + carnosine | cytosol | 2.3.1.88 | NAA15 or NAA11 or NAA30 or NAA60 or NAA10 or NAA20 | 9916263, 11390029, 1127438
HMR_5338 | acetyl-CoA + S-[2-carboxy-1-(1H-imidazol-4-yl)ethyl]-L-cysteine → CoA + H+ + N-acetyl-S-[2-carboxy-1-(1H-imidazol-4-yl)ethyl]-L-cysteine | cytosol | 2.3.1.199 | ELOVL7 or ELOVL4 or ELOVL1 or ELOVL6 or ELOVL5 or ELOVL2 or ELOVL3 | 8898873, 11669511
HMR_5339 | H2O + N-acetyl-S-[2-carboxy-1-(1H-imidazol-4-yl)ethyl]-L-cysteine ⇌ acetate + S-[2-carboxy-1-(1H-imidazol-4-yl)ethyl]-L-cysteine | cytosol | 3.5.1.- | NAAA or SIRT3 or NTAQ1 or ENSCDRG00005004643 or ACER3 or MACROD2 or SIRT7 or NTAN1 or SIRT2 or SIRT5 or SIRT1 or OARD1 or MACROD1 | 11669511, 8898873
HMR_5336 | 2 H2O + S-[2-carboxy-1-(1H-imidazol-4-yl)ethyl]glutathione ⇌ glutamate + glycine + S-[2-carboxy-1-(1H-imidazol-4-yl)ethyl]-L-cysteine | cytosol | 3.5.1.- | NAAA or SIRT3 or NTAQ1 or ENSCDRG00005004643 or ACER3 or MACROD2 or SIRT7 or NTAN1 or SIRT2 or SIRT5 or SIRT1 or OARD1 or MACROD1 | -
HMR_4658 | 5-formiminotetrahydrofolate + glutamate ⇌ H+ + N-formimino-L-glutamate + THF | cytosol | 2.1.2.5 | FTCD | 10773664, 13672973, 14697341, 15272307, 7050870, 9677387
HMR_5340 | H2O + S-[2-carboxy-1-(1H-imidazol-4-yl)ethyl]-L-cysteine → NH4+ + S-[2-carboxy-1-(1H-imidazol-4-yl)ethyl]-3-thiolactate | cytosol | 3.5.1.- | NAAA or SIRT3 or NTAQ1 or ENSCDRG00005004643 or ACER3 or MACROD2 or SIRT7 or NTAN1 or SIRT2 or SIRT5 or SIRT1 or OARD1 or MACROD1 | 11669511
HMR_8786 | H2O + imidazole-4-acetaldehyde + NAD+ → 2 H+ + imidazole-4-acetate + NADH | mitochondria | 1.2.1.4, 1.2.1.5 | ALDH7A1 or ALDH2 | -
Formation of homocarnosine | 4-aminobutyrate + ATP + histidine → AMP + H+ + homocarnosine + PPi | cytosol | 6.3.2.11 | CARNS1 | 448355, 487087
Hydrolysis of homocarnosine | H2O + homocarnosine → 4-aminobutyrate + histidine | cytosol | 3.4.13.18, 3.4.13.20 | CNDP1 or CNDP2 | 2334521, 4026801
HMR_4428 | H+ + histidine → CO2 + histamine | cytosol | 4.1.1.22, 4.1.1.28 | DDC or HDC | 11513473, 6778871
HMR_4429 | histamine + SAM → H+ + N-methylhistamine + SAH | cytosol | 2.1.1.8 | HNMT | -
HMR_4430 | H2O + N-methylhistamine + O2 → H+ + H2O2 + methylimidazole-acetaldehyde + NH3 | cytosol | 1.4.3.4 | AOC1 or AOC2 or AOC3 or LOC105085263 or MAOB | -
HMR_4431 | H2O + methylimidazole-acetaldehyde + NAD+ → 2 H+ + methylimidazoleacetic acid + NADH | cytosol | 1.2.1.5 | ALDH3B1 or ENSCDRG00005009823 or ALDH3A1 or ALDH1A3 | -
HMR_8783 | H2O + histamine + O2 → H+ + H2O2 + imidazole-4-acetaldehyde + NH3 | cytosol | 1.4.3.6, 1.4.3.21, 1.4.3.22 | AOC1 or AOC2 or AOC3 | -
HMR_8784 | H2O + imidazole-4-acetaldehyde + NAD+ → 2 H+ + imidazole-4-acetate + NADH | cytosol | 1.2.1.3 | ALDH7A1 or ALDH9A1 or ALDH2 or ENSCDRG00005016860 | -
HMR_4437 | histidine → H+ + NH3 + urocanate | cytosol | 4.3.1.3 | HAL | 9432011
HMR_4712 | H2O + urocanate → 4-imidazolone-5-propanoate | cytosol | 4.2.1.49 | UROC1 | 14702039
HMR_4660 | 4-imidazolone-5-propanoate + H2O → H+ + N-formimino-L-glutamate | cytosol | 3.5.2.7 | AMDHD1 | 13739526, 13914653
HMR_5337 | GSH + urocanate ⇌ S-[2-carboxy-1-(1H-imidazol-4-yl)ethyl]glutathione | cytosol | 2.5.1.- | TYW2 or DHDDS or ARID4B or LOC105085098 or UBIAD1 | 11669511
Formation of Methyl-Histidine | histidine + SAM ⇌ H+ + SAH + 3-Methylhistidine | cytosol | 2.1.1.- | - | 21962087

Genes: CARNS1, CNDP1, CNDP2, NAA15, NAA11, NAA30, NAA60, NAA10, NAA20, DDC, HDC, HNMT, AOC1, AOC2, AOC3, LOC105085263, MAOB, ALDH3B1, ENSCDRG00005009823, ALDH3A1, ALDH1A3, HAL, FTCD, AMDHD1, UROC1, NAAA, SIRT3, NTAQ1, ENSCDRG00005004643, ACER3, MACROD2, SIRT7, NTAN1, SIRT2, SIRT5, SIRT1, OARD1, MACROD1, TYW2, DHDDS, ARID4B, LOC105085098, UBIAD1, ELOVL7, ELOVL4, ELOVL1, ELOVL6, ELOVL5, ELOVL2, ELOVL3, ALDH7A1, ALDH9A1, ALDH2, ENSCDRG00005016860

Subsystem: Histidine metabolism